L-histidine biosynthesis in Marinomonas profundi

Class: Amino-acid biosynthesis. Proteins placed by automatic annotation (unreviewed entries).

Sub-pathway: L-histidine from 5-phospho-alpha-D-ribose 1-diphosphate
Step 1 of 9: ATP phosphoribosyltransferase (EC 2.4.2.17). Genes: hisG (HGG82_04910, A0A847R0H2)
  1-(5-phospho-beta-D-ribosyl)-ATP + diphosphate = 5-phospho-alpha-D-ribose 1-diphosphate + ATP [RHEA:18473]
Step 2 of 9: phosphoribosyl-ATP diphosphatase (EC 3.6.1.31). Genes: hisE (HGG82_07695, A0A847RBB1)
  1-(5-phospho-beta-D-ribosyl)-ATP + H2O = 1-(5-phospho-beta-D-ribosyl)-5'-AMP + diphosphate + H(+) [RHEA:22828]
Step 3 of 9: phosphoribosyl-AMP cyclohydrolase (EC 3.5.4.19); phosphoribosyl-ATP diphosphatase (EC 3.6.1.31). Genes: hisI (HGG82_01030, A0A847R5R4)
  1-(5-phospho-beta-D-ribosyl)-5'-AMP + H2O = 1-(5-phospho-beta-D-ribosyl)-5-[(5-phospho-beta-D-ribosylamino)methylideneamino]imidazole-4-carboxamide [RHEA:20049]
  1-(5-phospho-beta-D-ribosyl)-ATP + H2O = 1-(5-phospho-beta-D-ribosyl)-5'-AMP + diphosphate + H(+) [RHEA:22828]
Step 5 of 9: imidazole glycerol-phosphate synthase (EC 4.3.2.10). Genes: hisF (HGG82_10595, A0A847QX28)
  5-[(5-phospho-1-deoxy-D-ribulos-1-ylimino)methylamino]-1-(5-phospho-beta-D-ribosyl)imidazole-4-carboxamide + L-glutamine = D-erythro-1-(imidazol-4-yl)glycerol 3-phosphate + 5-amino-1-(5-phospho-beta-D-ribosyl)imidazole-4-carboxamide + L-glutamate + H(+) [RHEA:24793]
Step 5 of 9: imidazole glycerol-phosphate synthase (EC 4.3.2.10); glutaminase (EC 3.5.1.2). Genes: hisH (HGG82_10600, A0A847QYJ8)
  5-[(5-phospho-1-deoxy-D-ribulos-1-ylimino)methylamino]-1-(5-phospho-beta-D-ribosyl)imidazole-4-carboxamide + L-glutamine = D-erythro-1-(imidazol-4-yl)glycerol 3-phosphate + 5-amino-1-(5-phospho-beta-D-ribosyl)imidazole-4-carboxamide + L-glutamate + H(+) [RHEA:24793]
  L-glutamine + H2O = L-glutamate + NH4(+) [RHEA:15889]
Step 6 of 9: imidazoleglycerol-phosphate dehydratase (EC 4.2.1.19). Genes: hisB (HGG82_10605, A0A847RD18)
  D-erythro-1-(imidazol-4-yl)glycerol 3-phosphate = 3-(imidazol-4-yl)-2-oxopropyl phosphate + H2O [RHEA:11040]
Step 7 of 9: histidinol-phosphate transaminase (EC 2.6.1.9). Genes: hisC (HGG82_11880, A0A847R751)
  L-histidinol phosphate + 2-oxoglutarate = 3-(imidazol-4-yl)-2-oxopropyl phosphate + L-glutamate [RHEA:23744]
Step 9 of 9: histidinol dehydrogenase (EC 1.1.1.23). Genes: hisD (HGG82_04915, A0A847R3K1)
  L-histidinol + 2 NAD(+) + H2O = L-histidine + 2 NADH + 3 H(+) [RHEA:20641]

Not placed at a step:
Other members. Genes: hisZ (HGG82_12685, A0A847R3F8)
